XMP biosynthesis via de novo pathway in Sphingomonas suaedae

Class: Purine metabolism. Proteins placed by automatic annotation (unreviewed entries).

Sub-pathway: XMP from IMP
Step 1 of 1: IMP dehydrogenase (EC 1.1.1.205). Genes: guaB (FPZ54_04680, A0A518RD38)
  IMP + NAD(+) + H2O = XMP + NADH + H(+) [RHEA:11708]
